Clusters of the STRING functional association network
Organism: Cajanus cajan
Each line gives the genes, then the name.

KK1_034455, KK1_026862, KK1_024840, KK1_003328, KK1_021973, KK1_008054 -> Maf-like protein, and Phosphatidylinositol-specific phospholipase C, X domain
KK1_041911, KK1_041228, KK1_041153, KK1_037885, KK1_034460, KK1_004622, KK1_015488, KK1_018736, KK1_019539, KK1_021978, KK1_007373, KK1_021085 -> Glycolipid transfer protein (GLTP), and Magnesium transporter NIPA
KK1_041153, KK1_034460, KK1_004622, KK1_019539, KK1_021978, KK1_007373 -> Magnesium transporter NIPA, and Glycolipid transfer protein (GLTP)
KK1_041095, KK1_039624, KK1_030735, KK1_024795, KK1_015751, KK1_022488, KK1_008290, KK1_009500, KK1_010347, KK1_020222 -> Mixed, incl. Putative cell wall protein, and Glycolipid transfer protein (GLTP)
KK1_039624, KK1_024795, KK1_022488, KK1_008290, KK1_020222 -> Putative cell wall protein, and Glycolipid transfer protein (GLTP)
KK1_048157, KK1_046967, KK1_043577, KK1_041072, KK1_040569, KK1_035357, KK1_035375, KK1_034740, KK1_034045, KK1_033313, KK1_032616, KK1_029299, KK1_028438, KK1_025824, KK1_025482, KK1_025270, KK1_024414, KK1_002505, KK1_002668, KK1_003329, KK1_003333, KK1_014887, KK1_015166, KK1_023494, KK1_019282, KK1_011950, KK1_012555, KK1_013537, KK1_013603, KK1_023982, KK1_008636, KK1_009007, KK1_008985, KK1_009613, KK1_009720, KK1_010195, KK1_010790, KK1_006354, KK1_007693, KK1_007978, KK1_049960 -> Mostly uncharacterized, incl. LIM domain, and Copine
KK1_048157, KK1_046967, KK1_043577, KK1_041072, KK1_035375, KK1_034740, KK1_034045, KK1_033313, KK1_029299, KK1_025824, KK1_025482, KK1_024414, KK1_002668, KK1_015166, KK1_023494, KK1_019282, KK1_013537, KK1_013603, KK1_023982, KK1_008636, KK1_008985, KK1_009720, KK1_010195, KK1_010790, KK1_006354, KK1_007693, KK1_049960 -> Mostly uncharacterized, incl. Copine, and Acetyltransferase (GNAT) domain
KK1_048157, KK1_046967, KK1_043577, KK1_041072, KK1_034045, KK1_033313, KK1_029299, KK1_025824, KK1_024414, KK1_015166, KK1_023494, KK1_013603, KK1_023982, KK1_009720, KK1_010790 -> Mixed, incl. Copine, and NADPH dehydrogenase activity
KK1_046967, KK1_041072, KK1_034045, KK1_033313, KK1_029299, KK1_025824, KK1_015166, KK1_023494, KK1_009720, KK1_010790 -> Mixed, incl. Copine, and NADPH dehydrogenase activity
KK1_041072, KK1_025824, KK1_023494, KK1_009720, KK1_010790 -> Mixed, incl. Copine, and NADPH dehydrogenase activity
KK1_035375, KK1_034740, KK1_002668, KK1_019282, KK1_013537, KK1_008636, KK1_008985, KK1_010195, KK1_006354, KK1_049960 -> Mixed, incl. ACT domain, and Homeobox-leucine zipper protein, class I, plant
KK1_035375, KK1_002668, KK1_013537, KK1_008636, KK1_049960 -> ACT domain, and Transmembrane receptor protein tyrosine kinase activity
KK1_032616, KK1_003329, KK1_003333, KK1_014887, KK1_011950, KK1_009007, KK1_009613, KK1_007978 -> Mixed, incl. LIM domain, and ZCF37
KK1_041391, KK1_039630, KK1_035011, KK1_029131, KK1_024348, KK1_003846, KK1_016748, KK1_018348, KK1_018647, KK1_013138, KK1_022462, KK1_009894, KK1_005400 -> Mixed, incl. RING finger and transmembrane domain-containing protein 1/2, and Protein of unknown function (DUF2838)
KK1_039630, KK1_035011, KK1_029131, KK1_018647, KK1_005400 -> Mixed, incl. Formiminotransferase domain, and Essential protein Yae1, N terminal
KK1_041391, KK1_003846, KK1_016748, KK1_018348, KK1_022462 -> Protein of unknown function (DUF2838), and Alternative NADH dehydrogenase
KK1_038666, KK1_031504, KK1_029394, KK1_001644, KK1_018283 -> Mixed, incl. ER ubiquitin ligase complex, and Proteolipid membrane potential modulator
KK1_049149, KK1_047336, KK1_046535, KK1_044931, KK1_044351, KK1_044353, KK1_044352, KK1_043767, KK1_042452, KK1_041665, KK1_041271, KK1_041277, KK1_041284, KK1_041272, KK1_041279, KK1_041258, KK1_041193, KK1_040788, KK1_039944, KK1_039942, KK1_039660, KK1_036053, KK1_034449, KK1_034062, KK1_034048, KK1_033740, KK1_033362, KK1_032929, KK1_032127, KK1_031392, KK1_031214, KK1_029793, KK1_029843, KK1_029137, KK1_028885, KK1_025655, KK1_024889, KK1_000587, KK1_000783, KK1_002265, KK1_014047, KK1_017065, KK1_012843, KK1_013002, KK1_013589, KK1_021820, KK1_011068, KK1_004717, KK1_005568, KK1_005801, KK1_006379, KK1_006380, KK1_006705, KK1_007160, KK1_007943, KK1_046648, KK1_050626 -> Mixed, incl. Thaumatin family, and Extradiol ring-cleavage dioxygenase, class III enzyme, subunit B
KK1_044351, KK1_044353, KK1_044352, KK1_043767, KK1_042452, KK1_041665, KK1_041258, KK1_040788, KK1_039944, KK1_039660, KK1_036053, KK1_034062, KK1_034048, KK1_033362, KK1_032929, KK1_031214, KK1_029843, KK1_028885, KK1_025655, KK1_024889, KK1_000587, KK1_000783, KK1_002265, KK1_014047, KK1_017065, KK1_012843, KK1_013002, KK1_021820, KK1_011068, KK1_004717, KK1_005568, KK1_006705, KK1_007160, KK1_007943 -> Mixed, incl. Extradiol ring-cleavage dioxygenase, class III enzyme, subunit B, and Barwin family
KK1_044351, KK1_044353, KK1_044352, KK1_043767, KK1_042452, KK1_041665, KK1_041258, KK1_040788, KK1_039944, KK1_039660, KK1_034062, KK1_034048, KK1_033362, KK1_032929, KK1_031214, KK1_029843, KK1_028885, KK1_025655, KK1_000783, KK1_002265, KK1_012843, KK1_013002, KK1_021820, KK1_011068, KK1_005568, KK1_007160, KK1_007943 -> Mixed, incl. Barwin family, and Extradiol aromatic ring-opening dioxygenase, DODA-type
KK1_044351, KK1_044353, KK1_044352, KK1_043767, KK1_041665, KK1_039660, KK1_034048, KK1_033362, KK1_000783, KK1_002265, KK1_012843, KK1_011068, KK1_005568, KK1_007160 -> Mixed, incl. Barwin family, and Extradiol aromatic ring-opening dioxygenase, DODA-type
KK1_044353, KK1_000783, KK1_002265, KK1_005568, KK1_007160 -> Barwin family, and Ethanol oxidation
KK1_047270, KK1_036775, KK1_027825, KK1_011700, KK1_048847 -> Mixed, incl. NADH-plastoquinone oxidoreductase, subunit I, and Deoxynucleoside kinase activity
KK1_041665, KK1_039660, KK1_034048, KK1_033362, KK1_012843 -> Chitinase class I, and Dioxygenase
KK1_042452, KK1_041258, KK1_040788, KK1_039944, KK1_034062, KK1_032929, KK1_031214, KK1_029843, KK1_028885, KK1_025655, KK1_013002, KK1_021820, KK1_007943 -> Mixed, incl. CAP domain, and Acylglycerol lipase activity
KK1_040788, KK1_034062, KK1_032929, KK1_029843, KK1_021820 -> CAP domain, and Acylglycerol lipase activity
KK1_042452, KK1_041258, KK1_039944, KK1_031214, KK1_028885, KK1_013002 -> Mixed, incl. Protein of unknown function DUF3675, and CAP domain
KK1_036053, KK1_000587, KK1_017065, KK1_004717, KK1_006705 -> Extradiol ring-cleavage dioxygenase, class III enzyme, subunit B, and Ferritin-like domain
KK1_049149, KK1_047336, KK1_046535, KK1_041271, KK1_041277, KK1_041284, KK1_041272, KK1_041279, KK1_041193, KK1_039942, KK1_034449, KK1_033740, KK1_032127, KK1_031392, KK1_029793, KK1_029137, KK1_013589, KK1_005801, KK1_006379, KK1_006380, KK1_046648, KK1_050626 -> Thaumatin family
KK1_049149, KK1_047336, KK1_041271, KK1_041277, KK1_041284, KK1_041272, KK1_041279, KK1_041193, KK1_034449, KK1_033740, KK1_031392, KK1_029793, KK1_013589, KK1_006379, KK1_006380, KK1_046648, KK1_050626 -> Thaumatin family, and Thaumatin, conserved site
KK1_049149, KK1_047336, KK1_041284, KK1_041279, KK1_034449, KK1_033740, KK1_031392, KK1_013589, KK1_006379, KK1_006380, KK1_046648, KK1_050626 -> Thaumatin family
KK1_047336, KK1_041284, KK1_034449, KK1_031392, KK1_006379 -> Thaumatin family
KK1_049149, KK1_013589, KK1_006380, KK1_046648, KK1_050626 -> Thaumatin family
KK1_049866, KK1_047609, KK1_042588, KK1_039622, KK1_038842, KK1_037770, KK1_037768, KK1_036081, KK1_035448, KK1_035241, KK1_033544, KK1_027289, KK1_027287, KK1_027291, KK1_026683, KK1_026136, KK1_001121, KK1_001198, KK1_001346, KK1_014750, KK1_015160, KK1_019387, KK1_013168, KK1_013230, KK1_009932, KK1_005093, KK1_020751 -> Mixed, incl. Patatin-like phospholipase, and TryX and NRX, thioredoxin domain
KK1_049866, KK1_047609, KK1_042588, KK1_036081, KK1_033544, KK1_026683, KK1_026136, KK1_001121, KK1_001346, KK1_014750, KK1_019387 -> Mixed, incl. TryX and NRX, thioredoxin domain, and Nudix hydrolase 6-like
KK1_047609, KK1_042588, KK1_036081, KK1_001121, KK1_019387 -> TryX and NRX, thioredoxin domain, and Nudix hydrolase 6-like
KK1_049866, KK1_033544, KK1_026683, KK1_026136, KK1_001346 -> Phospholipid homeostasis, and Enoyl-(Acyl carrier protein) reductase
KK1_039622, KK1_037770, KK1_037768, KK1_035241, KK1_027289, KK1_027287, KK1_027291, KK1_001198, KK1_015160, KK1_013168, KK1_013230, KK1_009932, KK1_005093 -> Patatin-like phospholipase, and Rubredoxin
KK1_035241, KK1_027289, KK1_015160, KK1_013230, KK1_009932 -> Patatin-like phospholipase, and Rubredoxin
KK1_039622, KK1_037770, KK1_037768, KK1_013168, KK1_005093 -> Patatin-like phospholipase, and STAS domain
